Metabolic network seed_Seed192222_1 of Campylobacter jejuni subsp. jejuni serotype O:2 (strain ATCC 700819 / NCTC 11168): one group of reactions.

- 2-Phospho-4-(cytidine 5'-diphospho)-2-C-methyl-D-erythritol CMP-lyase (cyclizing) (rxn03910): CMP + 2-C-methyl-D-erythritol 2,4-cyclic diphosphate <=> 4-CDP-2-C-methyl-D-erythritol 2-phosphate [cytoplasm]. Genes: peg.1513

Group: Lyases: phosphorus-oxygen lyases (EC 4.6)
